EMBL GEMs Rhodococcus triatomae BKS 15 14: Membrane Metabolism
Organism: Rhodococcus triatomae BKS 15 14
10 reactions and 2 genes.
The model file names no subsystems; reactions are grouped by the subsystem or pathway that their identifiers have in BiGG, VMH, KEGG or MetaCyc, so a group may be only a fragment of its pathway.

reaction | equation | compartment | EC | gene rule | PMID
FASm220 | 3 H+ + (S)-Methylmalonyl-CoA + 2 NADPH + Arachidic acid -> CO2 + CoA + H2O + 2 NADP+ + Methyl behenic acid | cytosol | - | WP_007529174.1 | -
FASm240 | 3 H+ + (S)-Methylmalonyl-CoA + 2 NADPH + Methyl behenic acid -> CO2 + CoA + H2O + 2 NADP+ + Dimethyl lignoceric acid | cytosol | - | WP_007529174.1 | -
FASm260 | 3 H+ + (S)-Methylmalonyl-CoA + 2 NADPH + Dimethyl lignoceric acid -> CO2 + CoA + H2O + 2 NADP+ + Tri-methyl hexacosanoate | cytosol | - | WP_007529174.1 | -
FASm280 | 3 H+ + (S)-Methylmalonyl-CoA + 2 NADPH + Tri-methyl hexacosanoate -> CO2 + CoA + H2O + 2 NADP+ + Tetra-methyl octacosanoate | cytosol | - | WP_007529174.1 | -
PDIMAS | 2 H+ + 2 Tetra-methyl octacosanoate + Phthiocerol A -> 2 H2O + Phthiocerol dimycocerosate A (Mtb) | cytosol | - | WP_007533559.1 | -
ARACHTA | Acyl carrier protein + Arachidyl coenzyme A <-> CoA + Eicosanoyl-ACP (n-C20:0) | cytosol | - | - | -
PREPTHS | 14 H+ + 2 Malonyl-CoA + 2 (S)-Methylmalonyl-CoA + 10 NADPH + Eicosanoyl-ACP (n-C20:0) -> 2 CO2 + 4 CoA + 5 H2O + 10 NADP+ + Phthiocerol precursor bound ACP | cytosol | - | - | -
PREPHACPH | H2O + Phthiocerol precursor bound ACP -> Acyl carrier protein + H+ + Phthiocerol precursor | cytosol | - | - | -
PHTHDLS | H+ + Phthiocerol precursor -> CO2 + Phthiodolone | cytosol | - | - | -
PHTHS | S-Adenosyl-L-methionine + NADPH + Phthiodolone -> S-Adenosyl-L-homocysteine + NADP+ + Phthiocerol A | cytosol | - | - | -